Protein modification > phosphorylation > TKL protein kinase superfamily (part 4 of 4)
Triticum aestivum, MapMan bin assignment (PLAZA 5.0)

Identifier: 18.4.1
Parent bin: Protein modification > phosphorylation
Child terms with annotated genes: Protein modification > phosphorylation > TKL protein kinase superfamily > protein kinase (LRR-I) (13); Protein modification > phosphorylation > TKL protein kinase superfamily > LRR-X protein kinase families (84); Protein modification > phosphorylation > TKL protein kinase superfamily > protein kinase (LRR-XI) (73); Protein modification > phosphorylation > TKL protein kinase superfamily > protein kinase (LRR-XII) (280); Protein modification > phosphorylation > TKL protein kinase superfamily > LRR-XIII protein kinase families (18); Protein modification > phosphorylation > TKL protein kinase superfamily > protein kinase (LRR-XIV) (9); Protein modification > phosphorylation > TKL protein kinase superfamily > protein kinase (LRR-XV) (21); Protein modification > phosphorylation > TKL protein kinase superfamily > protein kinase (CrlRLK1) (63); Protein modification > phosphorylation > TKL protein kinase superfamily > protein kinase (DUF26) (140); Protein modification > phosphorylation > TKL protein kinase superfamily > protein kinase (Extensin) (21); Protein modification > phosphorylation > TKL protein kinase superfamily > protein kinase (L-lectin) (213); Protein modification > phosphorylation > TKL protein kinase superfamily > protein kinase (LRR-II) (32); Protein modification > phosphorylation > TKL protein kinase superfamily > protein kinase (LRK10-1-like) (22); Protein modification > phosphorylation > TKL protein kinase superfamily > protein kinase (LysM) (37); Protein modification > phosphorylation > TKL protein kinase superfamily > protein kinase (PERK) (27); Protein modification > phosphorylation > TKL protein kinase superfamily > protein kinase (RKF3) (9); Protein modification > phosphorylation > TKL protein kinase superfamily > G-Lectin protein kinase families (343); Protein modification > phosphorylation > TKL protein kinase superfamily > protein kinase (WAK/WAKL) (457); Protein modification > phosphorylation > TKL protein kinase superfamily > protein kinase (Crinkly-like) (16); Protein modification > phosphorylation > TKL protein kinase superfamily > protein kinase (C-Lectin) (3); Protein modification > phosphorylation > TKL protein kinase superfamily > protein kinase (Thaumatin) (15); Protein modification > phosphorylation > TKL protein kinase superfamily > URK kinase families (14); Protein modification > phosphorylation > TKL protein kinase superfamily > protein kinase (LRR-III) (108); Protein modification > phosphorylation > TKL protein kinase superfamily > protein kinase (MAP3K-RAF) (138); Protein modification > phosphorylation > TKL protein kinase superfamily > MLK protein kinase families (12); Protein modification > phosphorylation > TKL protein kinase superfamily > protein kinase (PERK-related) (6); Protein modification > phosphorylation > TKL protein kinase superfamily > receptor-like protein kinase (RLCK-II) (3); Protein modification > phosphorylation > TKL protein kinase superfamily > receptor-like protein kinase (RLCK-IV) (15); Protein modification > phosphorylation > TKL protein kinase superfamily > receptor-like protein kinase (RLCK-V) (33); Protein modification > phosphorylation > TKL protein kinase superfamily > receptor-like protein kinase (RLCK-VI) (24); Protein modification > phosphorylation > TKL protein kinase superfamily > RLCK-VII receptor-like protein kinase families (161); Protein modification > phosphorylation > TKL protein kinase superfamily > RLCK-VIII receptor-like protein kinase families (30); Protein modification > phosphorylation > TKL protein kinase superfamily > RLCK-IX receptor-like protein kinase families (64); Protein modification > phosphorylation > TKL protein kinase superfamily > protein kinase (LRR-IV) (9); Protein modification > phosphorylation > TKL protein kinase superfamily > receptor-like protein kinase (RLCK-X) (6); Protein modification > phosphorylation > TKL protein kinase superfamily > receptor-like protein kinase (RLCK-XI) (9); Protein modification > phosphorylation > TKL protein kinase superfamily > receptor-like protein kinase (RLCK-XII) (18); Protein modification > phosphorylation > TKL protein kinase superfamily > receptor-like protein kinase (RLCK-XIII) (13); Protein modification > phosphorylation > TKL protein kinase superfamily > receptor-like protein kinase (RLCK-XV) (12); Protein modification > phosphorylation > TKL protein kinase superfamily > receptor-like protein kinase (RLCK-Os) (17); Protein modification > phosphorylation > TKL protein kinase superfamily > protein kinase (DLSV) (277); Protein modification > phosphorylation > TKL protein kinase superfamily > protein kinase (LRR-V) (18); Protein modification > phosphorylation > TKL protein kinase superfamily > LRR-VI protein kinase families (40); Protein modification > phosphorylation > TKL protein kinase superfamily > protein kinase (LRR-VII) (18); Protein modification > phosphorylation > TKL protein kinase superfamily > LRR-VIII protein kinase families (47); Protein modification > phosphorylation > TKL protein kinase superfamily > protein kinase (LRR-IX) (7)

Protein modification > phosphorylation > TKL protein kinase superfamily > protein kinase (MAP3K-RAF), continued:
- LOC123113291 (serine/threonine-protein kinase STY13)

Protein modification > phosphorylation > TKL protein kinase superfamily > MLK protein kinase families (12):
LOC123061269, LOC123061517, LOC123069932, LOC123070162, LOC123071242, LOC123078332, LOC123078596, LOC123148785, LOC123149584, LOC123157205, LOC123163850, LOC123183297

Protein modification > phosphorylation > TKL protein kinase superfamily > protein kinase (PERK-related) (6):
- LOC123061425 (inactive protein kinase SELMODRAFT_444075)
- LOC123070063 (inactive protein kinase SELMODRAFT_444075)
- LOC123070449 (inactive protein kinase SELMODRAFT_444075)
- LOC123078518 (inactive protein kinase SELMODRAFT_444075)
- LOC123149345 (putative proline-rich receptor-like protein kinase PERK11)
- LOC123183353 (proline-rich receptor-like protein kinase PERK1)

Protein modification > phosphorylation > TKL protein kinase superfamily > receptor-like protein kinase (RLCK-II) (3):
LOC123062444 LOC123071228 LOC123079583

Protein modification > phosphorylation > TKL protein kinase superfamily > receptor-like protein kinase (RLCK-IV) (15):
- LOC123045957 (calmodulin-binding receptor-like cytoplasmic kinase 3)
- LOC123062619 (calmodulin-binding receptor-like cytoplasmic kinase 2)
- LOC123071435 (calmodulin-binding receptor-like cytoplasmic kinase 2)
- LOC123079776 (calmodulin-binding receptor-like cytoplasmic kinase 2)
- LOC123088152 (calmodulin-binding receptor-like cytoplasmic kinase 2)
- LOC123093524 (calmodulin-binding receptor-like cytoplasmic kinase 2)
- LOC123100413 (calmodulin-binding receptor-like cytoplasmic kinase 2)
- LOC123103318 (calmodulin-binding receptor-like cytoplasmic kinase 3)
- LOC123111504 (calmodulin-binding receptor-like cytoplasmic kinase 3)
- LOC123114063 (calmodulin-binding receptor-like cytoplasmic kinase 2)
- LOC123120728 (calmodulin-binding receptor-like cytoplasmic kinase 3)
- LOC123123555 (calmodulin-binding receptor-like cytoplasmic kinase 2)
- LOC123129051 (calmodulin-binding receptor-like cytoplasmic kinase 2)
- LOC123135105 (calmodulin-binding receptor-like cytoplasmic kinase 2)
- LOC123142184 (calmodulin-binding receptor-like cytoplasmic kinase 2)

Protein modification > phosphorylation > TKL protein kinase superfamily > receptor-like protein kinase (RLCK-V) (33):
- LOC123069447 (probable receptor-like protein kinase At5g18500)
- TraesCS1D03G1018200
- LOC123060856 (probable receptor-like protein kinase At5g18500)
- LOC123061553 (probable receptor-like protein kinase At2g42960)
- LOC123105776 (probable serine/threonine-protein kinase At1g01540)
- TraesCS1B03G1252100
- LOC123086293 (pentatricopeptide repeat-containing protein At3g06430, chloroplastic)
- TraesCS3D03G0518700
- LOC123098157 (probable receptor-like serine/threonine-protein kinase At4g34500)
- LOC123044088 (probable serine/threonine-protein kinase At1g01540)
- LOC123093537 (probable serine/threonine-protein kinase At1g01540)
- LOC123070468 (probable receptor-like protein kinase At2g42960)
- LOC123061666 (probable receptor-like protein kinase At2g42960)
- LOC123189217 (probable serine/threonine-protein kinase At1g01540)
- LOC123049331 (probable serine/threonine-protein kinase At1g01540)
- LOC123070186 (probable receptor-like protein kinase At2g42960)
- LOC123096707 (pentatricopeptide repeat-containing protein At3g06430, chloroplastic)
- LOC123053316 (probable serine/threonine-protein kinase At1g01540)
- LOC123168312 (probable serine/threonine-protein kinase At1g01540)
- LOC123051959 (probable serine/threonine-protein kinase At1g01540)
- LOC123092871 (probable receptor-like serine/threonine-protein kinase At4g34500)
- LOC123123468 (probable serine/threonine-protein kinase At1g01540)
- LOC123085254 (probable receptor-like serine/threonine-protein kinase At4g34500)
- LOC123070062 (probable receptor-like protein kinase At2g42960)
- LOC123057240 (probable serine/threonine-protein kinase At1g01540)
- LOC123134702 (probable serine/threonine-protein kinase At1g01540)
- LOC123187840 (probable serine/threonine-protein kinase At1g01540)
- LOC123070289 (probable receptor-like protein kinase At2g42960)
- LOC123077951 (probable receptor-like protein kinase At5g18500)
- LOC123098809 (probable serine/threonine-protein kinase At1g01540)
- LOC123078739 (probable receptor-like protein kinase At2g42960)
- LOC123045472 (probable serine/threonine-protein kinase At1g01540)
- LOC123182148 (probable serine/threonine-protein kinase At1g01540)

Protein modification > phosphorylation > TKL protein kinase superfamily > receptor-like protein kinase (RLCK-VI) (24):
- LOC123166283 (probable receptor-like serine/threonine-protein kinase At5g57670)
- LOC123091316 (probable receptor-like serine/threonine-protein kinase At5g57670)
- LOC123114721 (uncharacterized LOC123114721)
- LOC123114208 (uncharacterized LOC123114208)
- LOC123154898 (probable receptor-like serine/threonine-protein kinase At5g57670)
- LOC123092808 (serine/threonine-protein kinase PBL36)
- LOC123190716 (probable receptor-like serine/threonine-protein kinase At5g57670)
- LOC123085202 (pto-interacting protein 1)
- LOC123160035 (probable receptor-like serine/threonine-protein kinase At5g57670)
- LOC123123692 (uncharacterized LOC123123692)
- LOC123098102 (pto-interacting protein 1)
- LOC123047049 (probable receptor-like serine/threonine-protein kinase At5g57670)
- LOC123159371 (probable receptor-like serine/threonine-protein kinase At5g57670)
- LOC123167464 (probable receptor-like serine/threonine-protein kinase At5g57670)
- LOC123054876 (probable receptor-like serine/threonine-protein kinase At5g57670)
- LOC123120035 (pto-interacting protein 1)
- LOC123086707 (proline-rich receptor-like protein kinase PERK14)
- LOC123149261 (receptor-like cytosolic serine/threonine-protein kinase RBK1)
- LOC123096292 (proline-rich receptor-like protein kinase PERK14)
- LOC123102856 (probable receptor-like serine/threonine-protein kinase At5g57670)
- LOC123160620 (receptor-like cytosolic serine/threonine-protein kinase RBK1)
- LOC123087732 (uncharacterized LOC123087732)
- LOC123154003 (probable receptor-like serine/threonine-protein kinase At5g57670)
- LOC123171569 (receptor-like cytosolic serine/threonine-protein kinase RBK1)

Protein modification > phosphorylation > TKL protein kinase superfamily > RLCK-VII receptor-like protein kinase families (161):
LOC123043494, LOC123092828, LOC123139837, LOC123046311, LOC123167477, LOC123107055, LOC123139896, LOC123156767, LOC123170572, LOC123092510, LOC123096660, LOC123156393, LOC123095540, LOC123166521, LOC123112890, LOC123159897, LOC123061370, LOC123116177, LOC123069584, LOC123093374, LOC123072286, LOC123111338, LOC123138419, LOC123138487, LOC123182502,
LOC123055002, LOC123116175, LOC123045324, LOC123085527, LOC123189248, LOC123081008, LOC123131669, LOC123098584, LOC123088094, LOC123187967, LOC123105805, LOC123043787, TraesCS4A03G0028100, LOC123186878, LOC123103144, LOC123187308, LOC123137767, LOC123054065, LOC123078069, LOC123111840, LOC123150911, LOC123158305, LOC123121746, LOC123079420, LOC123052110,
LOC123104561, LOC123054168, LOC123163812, LOC123146195, LOC123061011, LOC123051361, LOC123190850, LOC123098479, LOC123104362, LOC123131808, LOC123097907, LOC123155559, LOC123143056, LOC123098649, LOC123128610, LOC123108133, LOC123078476, LOC123111775, LOC123135464, LOC123181808, LOC123105674, LOC123103630, LOC123086344, LOC123121337, TraesCS2A03G0713500,
LOC123065790, LOC123084658, LOC123061239, LOC123039534, LOC123070018, LOC123179969, LOC123051630, LOC123180435, LOC123043629, LOC123127873, LOC123180938, LOC123180231, LOC123091564, TraesCS7D03G1224400, LOC123123499, LOC123103990, LOC123084877, LOC123191356, LOC123098872, LOC123149776, LOC123141631, LOC123093214, LOC123160961, LOC123103736, LOC123096518,
LOC123044265, LOC123116173, TraesCS2B03G1040800, LOC123124801, LOC123135707, LOC123093598, LOC123086430, LOC123144967, LOC123137663, LOC123094811, LOC123093315, LOC123187574, LOC123162897, LOC123145739, LOC123150855, LOC123155988, LOC123164157, TraesCS1B03G0698700, LOC123051505, LOC123097826, LOC123122326, LOC123120388, LOC123085444, LOC123090457, LOC123091700,
LOC123116174, LOC123170424, LOC123184682, LOC123121519, LOC123127963, LOC123119243, LOC123156396, LOC123149288, LOC123168353, LOC123111957, LOC123121405, LOC123099914, LOC123129018, LOC123062287, LOC123093741, LOC123112230, LOC123063700, TraesCS2B03G0112200, LOC123092601, LOC123114009, LOC123148278, LOC123084719, LOC123190058, LOC123107056, LOC123152665,
LOC123072850, LOC123114001, LOC123081772, LOC100037550, LOC123121522, LOC123044231, LOC123103739, LOC123055496, LOC123072921, LOC123100099, LOC123063755

Protein modification > phosphorylation > TKL protein kinase superfamily > RLCK-VIII receptor-like protein kinase families (30):
- LOC123080041 (PTI1-like tyrosine-protein kinase 2)
- LOC123114281 (PTI1-like tyrosine-protein kinase 2)
- LOC123045859 (PTI1-like tyrosine-protein kinase 3)
- LOC123135516 (receptor-like serine/threonine-protein kinase NCRK)
- LOC123143090 (receptor-like serine/threonine-protein kinase NCRK)
- LOC123061164 (pto-interacting protein 1)
- LOC123112667 (PTI1-like tyrosine-protein kinase 3)
- LOC123053734 (PTI1-like tyrosine-protein kinase 3)
- LOC123190366 (pto-interacting protein 1)
- LOC123071696 (PTI1-like tyrosine-protein kinase 1)
- LOC123104382 (PTI1-like tyrosine-protein kinase 3)
- LOC123160828 (PTI1-like tyrosine-protein kinase 3)
- LOC123183087 (probable protein kinase At2g41970)
- LOC123178885 (probable protein kinase At2g41970)
- LOC123062847 (PTI1-like tyrosine-protein kinase 2)
- LOC123180339 (pto-interacting protein 1)
- LOC123101365 (probable protein kinase At2g41970)
- LOC123069740 (pto-interacting protein 1)
- LOC123110780 (probable receptor-like protein kinase At2g47060)
- LOC123123763 (PTI1-like tyrosine-protein kinase 1)
- LOC123078216 (pto-interacting protein 1)
- LOC123189611 (PTI1-like tyrosine-protein kinase 3)
- LOC123152225 (PTI1-like tyrosine-protein kinase 3)
- LOC123083929 (probable protein kinase At2g41970)
- LOC123090895 (probable protein kinase At2g41970)
- LOC123122161 (PTI1-like tyrosine-protein kinase 3)
- LOC123143044 (pto-interacting protein 1)
- LOC123087659 (PTI1-like tyrosine-protein kinase 2)
- LOC123095922 (probable protein kinase At2g41970)
- LOC123168493 (PTI1-like tyrosine-protein kinase 3)

Protein modification > phosphorylation > TKL protein kinase superfamily > RLCK-IX receptor-like protein kinase families (64):
LOC123043480, LOC123051340, LOC123053804, LOC123059206, LOC123061353, LOC123063210, LOC123066399, LOC123069993, LOC123072114, LOC123075455, LOC123078454, LOC123080395, LOC123087943, LOC123087944, LOC123089537, LOC123091837, LOC123093927, LOC123099166, LOC123099806, LOC123104356, LOC123104357, LOC123106127, LOC123107024, LOC123107032, LOC123111927,
LOC123112635, LOC123112636, LOC123121466, LOC123122128, LOC123122129, LOC123124779, LOC123127298, LOC123127913, LOC123128622, LOC123128689, LOC123130071, LOC123131641, LOC123132114, LOC123132278, LOC123135435, LOC123136325, LOC123136982, LOC123136984, LOC123137715, LOC123138842, LOC123143026, LOC123143837, LOC123144390, LOC123144391, LOC123145009,
LOC123145818, LOC123148058, LOC123150404, LOC123150687, LOC123152120, LOC123156919, LOC123159762, LOC123164483, LOC123167061, LOC123168754, LOC123169178, LOC123169688, LOC123181806, LOC123187293

Protein modification > phosphorylation > TKL protein kinase superfamily > protein kinase (LRR-IV) (9):
LOC123061345, LOC123069978, LOC123078444, LOC123087853, LOC123147527, LOC123149866, LOC123161125, LOC123165464, LOC123167172

Protein modification > phosphorylation > TKL protein kinase superfamily > receptor-like protein kinase (RLCK-X) (6):
LOC123132459 LOC123136531 LOC123144038 LOC123149497 LOC123160109 LOC123165477

Protein modification > phosphorylation > TKL protein kinase superfamily > receptor-like protein kinase (RLCK-XI) (9):
LOC123068528, LOC123085293, LOC123092747, LOC123098044, LOC123146231, LOC123157308, LOC123165560, LOC123183145, TraesCS7A03G1242600

Protein modification > phosphorylation > TKL protein kinase superfamily > receptor-like protein kinase (RLCK-XII) (18):
- LOC123047496 (probable serine/threonine-protein kinase BSK3)
- LOC123049863 (serine/threonine-protein kinase BSK2)
- LOC123051337 (serine/threonine-protein kinase BSK1-2)
- LOC123055292 (probable serine/threonine-protein kinase BSK3)
- LOC123093620 (serine/threonine-protein kinase BSK1-2)
- LOC123098891 (serine/threonine-protein kinase BSK1-2)
- LOC123105726 (serine/threonine-protein kinase BSK5)
- LOC123105824 (serine/threonine-protein kinase BSK1-2)
- LOC123114057 (serine/threonine-protein kinase BSK5)
- LOC123123383 (serine/threonine-protein kinase BSK2)
- LOC123123547 (serine/threonine-protein kinase BSK5)
- LOC123127295 (serine/threonine-protein kinase BSK1-2)
- LOC123147687 (probable serine/threonine-protein kinase BSK3)
- LOC123157332 (probable serine/threonine-protein kinase BSK3)
- LOC123181434 (serine/threonine-protein kinase BSK2)
- LOC123181556 (serine/threonine-protein kinase BSK1-2)
- LOC123191116 (probable serine/threonine-protein kinase BSK3)
- TraesCS7D03G0773300

Protein modification > phosphorylation > TKL protein kinase superfamily > receptor-like protein kinase (RLCK-XIII) (13):
LOC123046172 LOC123048431 LOC123054055 LOC123089855 LOC123108600 LOC123125020 LOC123129987 LOC123130729 LOC123134345 LOC123135465 LOC123141581 LOC123181283 LOC123185786

Protein modification > phosphorylation > TKL protein kinase superfamily > receptor-like protein kinase (RLCK-XV) (12):
LOC123127281, TraesCS5D03G0733300, LOC123150518, LOC123161917, LOC123159496, LOC123136867, TraesCS7D03G1147000, TraesCS5B03G0808400, LOC123166610, LOC123144318, LOC123107502, TraesCS7A03G1206900

Protein modification > phosphorylation > TKL protein kinase superfamily > receptor-like protein kinase (RLCK-Os) (17):
- LOC123042359 (G-type lectin S-receptor-like serine/threonine-protein kinase SD2-5)
- LOC123042361 (G-type lectin S-receptor-like serine/threonine-protein kinase SD2-5)
- LOC123047040 (G-type lectin S-receptor-like serine/threonine-protein kinase At1g34300)
- LOC123050306 (G-type lectin S-receptor-like serine/threonine-protein kinase SD2-5)
- LOC123050307 (G-type lectin S-receptor-like serine/threonine-protein kinase SD2-5)
- LOC123055642 (G-type lectin S-receptor-like serine/threonine-protein kinase SD2-5)
- LOC123129713 (G-type lectin S-receptor-like serine/threonine-protein kinase At1g34300)
- LOC123130954 (G-type lectin S-receptor-like serine/threonine-protein kinase SD2-5)
- LOC123141789 (G-type lectin S-receptor-like serine/threonine-protein kinase At1g34300)
- LOC123170113 (G-type lectin S-receptor-like serine/threonine-protein kinase At1g34300)
- LOC123190706 (G-type lectin S-receptor-like serine/threonine-protein kinase SD2-5)
- LOC123190707 (G-type lectin S-receptor-like serine/threonine-protein kinase SD2-5)
- TraesCS2A03G1019400
- TraesCS2B03G1139400
- TraesCS2D03G0960400
- TraesCS6B03G1305400
- TraesCS7D03G1243700

Protein modification > phosphorylation > TKL protein kinase superfamily > protein kinase (DLSV) (277):
LOC123172951, LOC123147072, LOC123093745, LOC123088466, LOC123048488, LOC123121205, LOC123168601, TraesCS4A03G1172800, TraesCS2B03G0070700, LOC123114291, LOC123086720, TraesCS2A03G1314400, LOC123096241, LOC123051052, LOC123170414, TraesCS3B03G0238000, LOC123167036, LOC123160658, LOC123156357, LOC123148389, LOC123143149, TraesCS6B03G0010400, LOC123148398, LOC123055409, LOC123184344,
LOC123135575, LOC123103990, TraesCS3B03G0220700, LOC123150157, LOC123051046, LOC123148028, LOC123104856, LOC123051031, LOC123096240, LOC123167388, TraesCS2A03G0048800, TraesCS4B03G0790000, LOC123131726, LOC123043162, LOC123149712, LOC123155788, LOC123110440, LOC123158808, TraesCS2B03G0141000, LOC123123501, LOC123119074, TraesCS7A03G1188100, LOC123050713, LOC123117723, LOC123151565,
LOC123123820, LOC123155664, TraesCS7B03G1238100, LOC123084564, LOC123112230, LOC123105447, LOC123162052, TraesCS3D03G0158400, LOC123096242, LOC123039799, LOC123040027, LOC123165902, LOC123165125, LOC123145902, TraesCS7D03G1241700, TraesCS2A03G1364000, LOC123158644, TraesCS5B03G0013400, LOC123050803, LOC123066267, LOC123184272, LOC123123805, TraesCS5B03G1152000, LOC123135353, LOC123133312,
LOC123170075, LOC123093936, LOC123119104, LOC123186985, LOC123143181, LOC123048239, LOC123055622, LOC123147081, LOC123135605, LOC123160566, LOC123055379, LOC123113499, LOC123119075, TraesCS7A03G0031200, TraesCS5B03G1326100, LOC123106001, LOC123135806, LOC123160790, LOC123063218, LOC123186827, TraesCS5A03G1089500, LOC123156356, LOC123040040, LOC123136053, LOC123121746,
LOC123186116, LOC123168532, LOC123067782, TraesCS5D03G1161800, LOC123068172, LOC123167034, LOC123088555, LOC123191229, LOC123143146, LOC123123027, LOC123170239, LOC123140106, LOC123086726, LOC123067779, TraesCS3B03G1475700, LOC123110310, LOC123162479, LOC123048426, LOC123171133, LOC123042843, TraesCS2A03G0122400, LOC123082611, LOC123043024, TraesCS7B03G0005400, LOC123123500,
LOC123114289, TraesCS4A03G1170200, LOC123043164, LOC123166080, LOC123114290, LOC123040018, LOC123183212, TraesCS2A03G0383000, LOC123162996, LOC123077197, LOC123091253, LOC123047309, TraesCS7D03G1153500, LOC123091254, TraesCS6B03G0135900, LOC123182920, LOC123096245, LOC123043155, LOC123129345, LOC123179956, LOC123156328, LOC123047606, LOC123039927, LOC123191191, LOC123171135,
LOC123138708, LOC123088465, TraesCS7B03G1203800, LOC123123382, LOC123043165, LOC123110070, LOC123080420, LOC123080403, TraesCS3D03G1153700, LOC123149708, LOC123170208, TraesCS7B03G1095400, TraesCS7A03G1315100, LOC123169133, TraesCS2B03G0062000, LOC123168506, LOC123176726, LOC123159365, LOC123051048, LOC123068684, LOC123136108, LOC123182136, LOC123088554, LOC123048237, LOC123138747,
LOC123088458, TraesCS5A03G0979800, TraesCS7D03G1127800, TraesCS6D03G0275100, TraesCS2D03G0425800, LOC123072698, LOC123158827, LOC123091258, LOC123143186, TraesCS2A03G0186800, LOC123131725, TraesCS6B03G0134700, TraesCS7D03G0012900, LOC123115321, LOC123100613, LOC123156650, LOC123162182, LOC123133034, LOC123131569, LOC123063636, TraesCS7D03G0046000, TraesCS6B03G0001700, TraesCS7B03G1325200, LOC123191193, TraesCS5D03G1099700,
TraesCS4A03G0972100, LOC123186989, LOC123159392, LOC123040023, LOC123086727, LOC123184266, LOC123043151, TraesCS7B03G1203500, LOC123135576, LOC123088570, LOC123119072, TraesCS7A03G1317400, LOC123107990, LOC123159693, TraesCS2D03G0048200, LOC123160665, LOC123071341, LOC123168592, TraesCS5B03G1298200, LOC123043128, TraesCS7A03G1313700, LOC123123775, LOC123156652, LOC123087414, LOC123122661,
LOC123068676, LOC123159919, LOC123162735, LOC123040028, LOC123130076, TraesCS2B03G1573300, LOC123123849, TraesCS7B03G0962800, LOC123057733, TraesCS2B03G0537500, LOC123186988, LOC123159779, TraesCS4A03G1174600, LOC123175836, TraesCS7A03G0032100, TraesCS7B03G1059300, LOC123133365, LOC123168047, TraesCS5B03G1201000, TraesCS7B03G1202300, TraesCS2B03G1564900, LOC123072642, TraesCS2D03G1313300, LOC123149699, LOC123080400,
TraesCS7B03G1203600, LOC123084850, LOC123091259, LOC123051060, TraesCS2A03G1363800, TraesCS7D03G0049400, LOC123043154, LOC123143147, LOC123091256, LOC123166225, LOC123084847, LOC123112627, LOC123043160, LOC123119022, LOC123087645, TraesCS4A03G0597600, LOC123039969, LOC123087724, LOC123107383, LOC123135377, LOC123156359, LOC123043152, TraesCS5D03G0162900, LOC123125132, LOC123123034,
TraesCS4D03G0729600, LOC123094136

Protein modification > phosphorylation > TKL protein kinase superfamily > protein kinase (LRR-V) (18):
LOC123144289, TraesCS2A03G0346300, LOC123093414, LOC123144226, LOC123167717, LOC123132649, TraesCS2D03G0363500, LOC123136802, LOC123136742, LOC123104818, LOC123127203, LOC123098688, LOC123084693, LOC123113103, TraesCS2B03G0465500, LOC123159419, LOC123148325, LOC123122627

Protein modification > phosphorylation > TKL protein kinase superfamily > LRR-VI protein kinase families (40):
LOC123148096, LOC123069260, LOC123123136, LOC123128957, LOC123136738, LOC123070590, LOC123091104, LOC123059830, LOC123092438, LOC123189781, LOC123055297, LOC123113613, LOC123085593, LOC123086874, LOC123051407, LOC123096106, LOC123061902, LOC123181713, LOC123043544, LOC123052638, LOC123103212, LOC123046017, LOC123120497, LOC123047504, LOC123164909,
LOC123111412, LOC123045028, LOC123097759, LOC123077777, LOC123052808, LOC123060619, LOC123078998, LOC123157264, LOC123191126, LOC123182337, LOC123105347, LOC123188678, LOC123187364, LOC123179956, LOC123038248

Protein modification > phosphorylation > TKL protein kinase superfamily > protein kinase (LRR-VII) (18):
LOC123046244, LOC123054114, LOC123071227, LOC123079582, LOC123085794, LOC123092209, LOC123093561, LOC123097545, LOC123098830, LOC123103516, LOC123105758, LOC123111732, LOC123121287, LOC123160454, LOC123190005, TraesCS3A03G0823300, TraesCS7A03G0860900, TraesCS7D03G0874300

Protein modification > phosphorylation > TKL protein kinase superfamily > LRR-VIII protein kinase families (47):
LOC123046423 LOC123046424 LOC123046426 LOC123046514 LOC123054264 LOC123054265 LOC123054266 LOC123054372 LOC123057011 LOC123058718 LOC123060207 LOC123060277 LOC123060295 LOC123062423 LOC123062426 LOC123065834 LOC123065836 LOC123068791 LOC123071206 LOC123071208 LOC123072926 LOC123076354 LOC123076355 LOC123076361 LOC123077295
LOC123079564 LOC123084412 LOC123085757 LOC123092242 LOC123097581 LOC123103527 LOC123111745 LOC123121305 LOC123137132 LOC123137274 LOC123150833 LOC123168852 LOC123170479 LOC123182380 LOC123182391 LOC123190157 LOC123190158 LOC123190159 LOC123190250 TraesCS3A03G0812800 TraesCS3B03G1132700 TraesCS3D03G0918600

Protein modification > phosphorylation > TKL protein kinase superfamily > protein kinase (LRR-IX) (7):
LOC123047477, LOC123055272, LOC123083932, LOC123085919, LOC123090877, LOC123095902, LOC123097406
